A KEGG organism pathway
Organism: Legionella israelensis (Prokaryotes > Bacteria > other Gammaproteobacteria > Legionella)
Projected from a reference pathway through KEGG orthologs, so not all of it need apply to this organism.

Reaction sequence 1 (genes listed for only part of it)
1) Tetrahydrofolate <=> 5,10-Methylenetetrahydrofolate. 5,10-Methylenetetrahydrofolate + Glycine + H2O <=> Tetrahydrofolate + L-Serine (R00945, EC 2.1.2.1). Catalysed by glycine hydroxymethyltransferase: E4T55_03995.
2) 5,10-Methylenetetrahydrofolate <=> 5,10-Methenyltetrahydrofolate. 5,10-Methylenetetrahydrofolate + NADP+ <=> 5,10-Methenyltetrahydrofolate + NADPH (R01220, EC 1.5.1.5). Catalysed by methylenetetrahydrofolate dehydrogenase (NADP+) / methenyltetrahydrofolate cyclohydrolase: folD (E4T55_01535).
3) 5,10-Methenyltetrahydrofolate <=> 10-Formyltetrahydrofolate. 5,10-Methenyltetrahydrofolate + H2O <=> 10-Formyltetrahydrofolate + H+ (R01655, EC 3.5.4.9). Catalysed by methylenetetrahydrofolate dehydrogenase (NADP+) / methenyltetrahydrofolate cyclohydrolase: folD.
4) 10-Formyltetrahydrofolate <=> Tetrahydrofolate. Reaction R00943. No gene is listed for this step.

Reaction sequence 2 (genes listed for only part of it)
1) L-Methionine => S-Adenosyl-L-methionine. Orthophosphate + Diphosphate + S-Adenosyl-L-methionine <=> ATP + L-Methionine + H2O (R00177, EC 2.5.1.6). Catalysed by S-adenosylmethionine synthetase: metK (E4T55_03135).
2) S-Adenosyl-L-methionine => S-Adenosyl-L-homocysteine. Reaction R04858. No gene is listed for this step.
3) S-Adenosyl-L-homocysteine => L-Homocysteine. S-Adenosyl-L-homocysteine + H2O <=> Adenosine + L-Homocysteine (R00192, EC 3.13.2.1). Catalysed by adenosylhomocysteinase: E4T55_03130.
4) L-Serine + L-Homocysteine => L-Cystathionine. Reaction R01290. No gene is listed for this step.

Further reactions
  Tetrahydrofolate <=> 5,10-Methylenetetrahydrofolate. [Protein]-S8-aminomethyldihydrolipoyllysine + Tetrahydrofolate <=> Dihydrolipoylprotein + 5,10-Methylenetetrahydrofolate + Ammonia (R04125, EC 2.1.2.10). Catalysed by glycine cleavage system T protein (aminomethyltransferase): gcvT (E4T55_08310).
  5,10-Methylenetetrahydrofolate <=> Dihydrofolate. dUMP + 5,10-Methylenetetrahydrofolate <=> Dihydrofolate + dTMP (R02101, EC 2.1.1.45). Catalysed by thymidylate synthase: thyA (E4T55_05945).
  Dihydrofolate <=> Tetrahydrofolate. Tetrahydrofolate + NAD+ <=> Dihydrofolate + NADH + H+ (R00936, EC 1.5.1.3). Catalysed by dihydrofolate reductase: E4T55_08490.
  Dihydrofolate <=> Tetrahydrofolate. Tetrahydrofolate + NADP+ <=> Dihydrofolate + NADPH + H+ (R00939, EC 1.5.1.3). Catalysed by dihydrofolate reductase: E4T55_08490.
  5,10-Methenyltetrahydrofolate => Folinic acid. Folinic acid <=> 5,10-Methenyltetrahydrofolate + H2O (R02300, EC 2.1.2.10). Catalysed by glycine cleavage system T protein (aminomethyltransferase): gcvT.
  Folinic acid => 5,10-Methenyltetrahydrofolate. ATP + Folinic acid + H+ <=> ADP + Orthophosphate + 5,10-Methenyltetrahydrofolate (R02301, EC 6.3.3.2). Catalysed by 5-formyltetrahydrofolate cyclo-ligase: E4T55_04895.
  5,10-Methenyltetrahydrofolate => Tetrahydrofolate. 5'-Phosphoribosylglycinamide + 5,10-Methenyltetrahydrofolate + H2O <=> 5'-Phosphoribosyl-N-formylglycinamide + Tetrahydrofolate (R04326, EC 2.1.2.2). Catalysed by phosphoribosylglycinamide formyltransferase 1: purN (E4T55_14740).
  10-Formyltetrahydrofolate <=> Tetrahydrofolate. 10-Formyltetrahydrofolate + 5'-Phosphoribosylglycinamide <=> Tetrahydrofolate + 5'-Phosphoribosyl-N-formylglycinamide (R04325, EC 2.1.2.2). Catalysed by phosphoribosylglycinamide formyltransferase 1: purN.
  10-Formyltetrahydrofolate <=> Tetrahydrofolate. 10-Formyltetrahydrofolate + 1-(5'-Phosphoribosyl)-5-amino-4-imidazolecarboxamide <=> Tetrahydrofolate + 1-(5'-Phosphoribosyl)-5-formamido-4-imidazolecarboxamide (R04560, EC 2.1.2.3). Catalysed by phosphoribosylaminoimidazolecarboxamide formyltransferase / IMP cyclohydrolase: purH (E4T55_05565).
  Folate => Tetrahydrofolate. Tetrahydrofolate + 2 NAD+ <=> Folate + 2 NADH + 2 H+ (R00937, EC 1.5.1.3). Catalysed by dihydrofolate reductase: E4T55_08490.
  Folate => Tetrahydrofolate. Tetrahydrofolate + 2 NADP+ <=> Folate + 2 NADPH + 2 H+ (R00940, EC 1.5.1.3). Catalysed by dihydrofolate reductase: E4T55_08490.
  Folate <=> Dihydrofolate. Dihydrofolate + NAD+ <=> Folate + NADH + H+ (R02235, EC 1.5.1.3). Catalysed by dihydrofolate reductase: E4T55_08490.
  Folate <=> Dihydrofolate. Dihydrofolate + NADP+ <=> Folate + NADPH + H+ (R02236, EC 1.5.1.3). Catalysed by dihydrofolate reductase: E4T55_08490.

Other genes on the map
  E4T55_08320: aminomethyl-transferring glycine dehydrogenase subunit GcvPA [K00282; EC 1.4.4.2]
  E4T55_08330: glycine dehydrogenase subunit 2 [K00283; EC 1.4.4.2]
  lpdA (E4T55_00775): dihydrolipoyl dehydrogenase [K00382; EC 1.8.1.4]
  E4T55_14500: dihydrolipoyl dehydrogenase [K00382; EC 1.8.1.4]
  gcvH (E4T55_08315): glycine cleavage system protein GcvH [K02437]

This pathway is One carbon pool by folate - Legionella israelensis.
KEGG pathway lib00670
Class: Metabolism > Metabolism of cofactors and vitamins

Modules complete in this genome
  Glycine cleavage system (M00621)
